Pathway: Propanoate metabolism - Delphinus delphis (saddleback dolphin)
KEGG pathway ddp00640
Organism: Delphinus delphis (saddleback dolphin) (Eukaryotes > Animals > Mammals > Artiodactyla)
Derived from the reference map by orthology, which does not show that the pathway is active here.
Class: Metabolism > Carbohydrate metabolism

Propanoyl-CoA metabolism, propanoyl-CoA => succinyl-CoA (module M00741, complete in this genome)
1) Propanoyl-CoA => (S)-Methylmalonyl-CoA. ATP + Propanoyl-CoA + HCO3- <=> ADP + Orthophosphate + (S)-Methylmalonyl-CoA (R01859, EC 6.4.1.3). Catalysed by propionyl-CoA carboxylase alpha subunit: PCCA (132413670); propionyl-CoA carboxylase beta subunit: PCCB (132425013).
2) (S)-Methylmalonyl-CoA <=> (R)-Methylmalonyl-CoA. (R)-Methylmalonyl-CoA <=> (S)-Methylmalonyl-CoA (R02765, EC 5.1.99.1). Catalysed by methylmalonyl-CoA/ethylmalonyl-CoA epimerase: MCEE (132419699).
3) (R)-Methylmalonyl-CoA <=> Succinyl-CoA (R00833, EC 5.4.99.2). Catalysed by methylmalonyl-CoA mutase: MMUT (132431941).

Malonate semialdehyde pathway, propanoyl-CoA => acetyl-CoA (module M00013, partly present)
1) Propanoyl-CoA <=> Propenoyl-CoA. Electron-transferring flavoprotein + Propanoyl-CoA <=> Reduced electron-transferring flavoprotein + Propenoyl-CoA (R04432, EC 1.3.8.1). Catalysed by butyryl-CoA dehydrogenase: ACADS (132435941). Alternatively: Propanoyl-CoA + Oxygen <=> Propenoyl-CoA + Hydrogen peroxide (R12356, EC 1.3.3.6). Catalysed by acyl-CoA oxidase: ACOX1 (132414028), ACOX3 (132426185).
2) Propenoyl-CoA <=> 3-Hydroxypropionyl-CoA. 3-Hydroxypropionyl-CoA <=> Propenoyl-CoA + H2O (R03045, EC 4.2.1.17). Catalysed by enoyl-CoA hydratase: ECHS1 (132439506); enoyl-CoA hydratase / 3-hydroxyacyl-CoA dehydrogenase / 3,2-trans-enoyl-CoA isomerase: EHHADH (132424863); enoyl-CoA hydratase / long-chain 3-hydroxyacyl-CoA dehydrogenase: HADHA (132435067).
3) 3-Hydroxypropionyl-CoA => 3-Hydroxypropanoate. 3-Hydroxypropanoate + CoA <=> 3-Hydroxypropionyl-CoA + H2O (R03158, EC 3.1.2.4). Catalysed by 3-hydroxyisobutyryl-CoA hydrolase: HIBCH (132428490).
4) 3-Hydroxypropanoate <=> 3-Oxopropanoate. Reaction R01608. No gene is listed for this step.
5) 3-Oxopropanoate => Acetyl-CoA. 3-Oxopropanoate + CoA + NAD+ <=> Acetyl-CoA + CO2 + NADH + H+ (R00705, EC 1.2.1.18, 1.2.1.27). Catalysed by malonate-semialdehyde dehydrogenase (acetylating) / methylmalonate-semialdehyde dehydrogenase: ALDH6A1 (132420125). Alternatively: 3-Oxopropanoate + CoA + NADP+ <=> Acetyl-CoA + CO2 + NADPH + H+ (R00706, EC 1.2.1.18). Catalysed by malonate-semialdehyde dehydrogenase (acetylating) / methylmalonate-semialdehyde dehydrogenase: ALDH6A1.

Further reactions
- Propanoyl-CoA <=> Propionyladenylate. Propionyladenylate + CoA <=> AMP + Propanoyl-CoA (R00926, EC 6.2.1.1, 6.2.1.17). Catalysed by acetyl-CoA synthetase: ACSS2 (132437603), ACSS1 (132437813); propionyl-CoA synthetase: ACSS3 (132433920).
- Propionyladenylate <=> Propanoate. ATP + Propanoate <=> Diphosphate + Propionyladenylate (R01354, EC 6.2.1.1, 6.2.1.17). Catalysed by acetyl-CoA synthetase: ACSS2, ACSS1; propionyl-CoA synthetase: ACSS3.
- Thiamin diphosphate + 2-Oxobutanoate => 2-(alpha-Hydroxypropyl)thiamine diphosphate. 2-Oxobutanoate + Thiamin diphosphate <=> 2-(alpha-Hydroxypropyl)thiamine diphosphate + CO2 (R10996, EC 1.2.4.4). Catalysed by 2-oxoisovalerate dehydrogenase E1 component subunit alpha: BCKDHA (132416470); 2-oxoisovalerate dehydrogenase E1 component subunit beta: BCKDHB (132437089).
- 2-(alpha-Hydroxypropyl)thiamine diphosphate + Enzyme N6-(lipoyl)lysine <=> Enzyme N6-(S-propyldihydrolipoyl)lysine + Thiamin diphosphate (R10997, EC 1.2.4.4). Catalysed by 2-oxoisovalerate dehydrogenase E1 component subunit alpha: BCKDHA; 2-oxoisovalerate dehydrogenase E1 component subunit beta: BCKDHB.
- Enzyme N6-(S-propyldihydrolipoyl)lysine => Enzyme N6-(dihydrolipoyl)lysine + Propanoyl-CoA. Propanoyl-CoA + Enzyme N6-(dihydrolipoyl)lysine <=> CoA + Enzyme N6-(S-propyldihydrolipoyl)lysine (R10998, EC 2.3.1.168). Catalysed by 2-oxoisovalerate dehydrogenase E2 component (dihydrolipoyl transacylase): DBT (132434579).
- Enzyme N6-(dihydrolipoyl)lysine => Enzyme N6-(lipoyl)lysine. Enzyme N6-(dihydrolipoyl)lysine + NAD+ <=> Enzyme N6-(lipoyl)lysine + NADH + H+ (R07618, EC 1.8.1.4). Catalysed by dihydrolipoyl dehydrogenase: DLD (132430913).
- beta-Alanine <=> 3-Oxopropanoate. beta-Alanine + 2-Oxoglutarate <=> 3-Oxopropanoate + L-Glutamate (R00908, EC 2.6.1.19). Catalysed by 4-aminobutyrate aminotransferase / (S)-3-amino-2-methylpropionate transaminase: ABAT (132437992).
- Acetyl-CoA => Malonyl-CoA. ATP + Acetyl-CoA + HCO3- <=> ADP + Orthophosphate + Malonyl-CoA (R00742, EC 6.4.1.2). Catalysed by acetyl-CoA carboxylase / biotin carboxylase 2: ACACB (132435955); acetyl-CoA carboxylase / biotin carboxylase 1: ACACA (132414728).
- Malonyl-CoA => Acetyl-CoA. Malonyl-CoA <=> Acetyl-CoA + CO2 (R00233, EC 4.1.1.9). Catalysed by malonyl-CoA decarboxylase: MLYCD (132417329).
- (S)-Methylmalonyl-CoA => Propanoyl-CoA. (S)-Methylmalonyl-CoA <=> Propanoyl-CoA + CO2 (R00923, EC 4.1.1.-). Catalysed by ethylmalonyl-CoA/methylmalonyl-CoA decarboxylase: ECHDC1 (132436936).
- (S)-Methylmalonate semialdehyde => Propanoyl-CoA. (S)-Methylmalonate semialdehyde + CoA + NAD+ <=> Propanoyl-CoA + CO2 + NADH + H+ (R00935, EC 1.2.1.27). Catalysed by malonate-semialdehyde dehydrogenase (acetylating) / methylmalonate-semialdehyde dehydrogenase: ALDH6A1.
- Succinate <=> Succinyl-CoA. GTP + Succinate + CoA <=> GDP + Orthophosphate + Succinyl-CoA (R00432, EC 6.2.1.4). Catalysed by succinyl-CoA synthetase alpha subunit: SUCLG1 (132435283); succinyl-CoA synthetase beta subunit: SUCLA2 (132413947), SUCLG2 (132432439).
- 2-Hydroxybutanoic acid <=> 2-Oxobutanoate. 2-Hydroxybutanoic acid + NAD+ <=> 2-Oxobutanoate + NADH + H+ (R01000, EC 1.1.1.27). Catalysed by L-lactate dehydrogenase: 132429819, 132429821, LDHB (132433541), 132436824.

Modules complete in this genome
- Propanoyl-CoA metabolism, propanoyl-CoA => succinyl-CoA (M00741)
